Organism: Pseudofrankia asymbiotica. Proteins placed by automatic annotation (unreviewed entries).

Sub-pathway: CDP-diacylglycerol from sn-glycerol 3-phosphate
Step 3 of 3: phosphatidate cytidylyltransferase (EC 2.7.7.41). Genes: BL253_10240 (A0A1V2IDP5)
  a 1,2-diacyl-sn-glycero-3-phosphate + CTP + H(+) = a CDP-1,2-diacyl-sn-glycerol + diphosphate [RHEA:16229]

Pathway: CDP-diacylglycerol biosynthesis (phospholipid metabolism) in Pseudofrankia asymbiotica.
